DTDP-L-rhamnose biosynthesis in Maricaulis salignorans

Class: Carbohydrate biosynthesis. Proteins placed by automatic annotation (unreviewed entries).

Member: dTDP-4-dehydrorhamnose 3,5-epimerase (EC 5.1.3.13). Genes: SAMN04488568_10592 (A0A1G9QQ52)
  dTDP-4-dehydro-6-deoxy-alpha-D-glucose = dTDP-4-dehydro-beta-L-rhamnose [RHEA:16969]
Member: dTDP-4-dehydrorhamnose reductase (EC 1.1.1.133). Genes: SAMN04488568_10590 (A0A1G9QP68)
  dTDP-beta-L-rhamnose + NADP(+) = dTDP-4-dehydro-beta-L-rhamnose + NADPH + H(+) [RHEA:21796]
